Organism: Sulfuritortus calidifontis J1A, genome GCF_003967275.1 (Betaproteobacteria); 5 of 7 orthologous groups of one pathway present.

- NrdD, Anaerobic ribonucleoside-triphosphate reductase (COG1328; EC 1.1.98.6): EL388_RS08640 (WP_232019228.1, 964 aa)
- Dcd, dCTP deaminase (COG0717; EC 3.5.4.13): EL388_RS02000 (WP_126458843.1, 188 aa)
- Dut, dUTP pyrophosphatase (dUTPase) (COG0756; EC 3.6.1.23): EL388_RS11140 (WP_126463483.1, 148 aa)
- ThyA, Thymidylate synthase (COG0207; EC 2.1.1.45): EL388_RS03485 (WP_126459652.1, 270 aa)
- Tmk, Thymidylate kinase (COG0125; EC 2.7.4.9): EL388_RS05975 (WP_126461024.1, 202 aa)
Not found in this genome: Dut2 (COG4508), ThyX (COG1351)

Pathway or system: Thymidylate biosynthesis.
